# Pantothenate and CoA biosynthesis - Lysobacter yananisis
KEGG pathway lya00770
Organism: Lysobacter yananisis (Prokaryotes > Bacteria > other Gammaproteobacteria > Lysobacter)
The steps and any description are KEGG's general ones. This genome's genes are matched to them by orthology.
Class: Metabolism > Metabolism of cofactors and vitamins

Pantothenate biosynthesis, valine/L-aspartate => pantothenate (module M00119, partly present):
1) L-Valine <=> 3-Methyl-2-oxobutanoic acid. L-Valine + 2-Oxoglutarate <=> 3-Methyl-2-oxobutanoic acid + L-Glutamate (R01214, EC 2.6.1.42). Catalysed by branched-chain amino acid aminotransferase: RDV84_01520, RDV84_02435.
2) 3-Methyl-2-oxobutanoic acid => 2-Dehydropantoate. 5,10-Methylenetetrahydrofolate + 3-Methyl-2-oxobutanoic acid + H2O <=> Tetrahydrofolate + 2-Dehydropantoate (R01226, EC 2.1.2.11). Catalysed by 3-methyl-2-oxobutanoate hydroxymethyltransferase: panB (RDV84_16690).
3) 2-Dehydropantoate <=> (R)-Pantoate. Reaction R02472. No gene is listed for this step.
4) New starting compound: L-Aspartate => beta-Alanine. L-Aspartate <=> beta-Alanine + CO2 (R00489, EC 4.1.1.11). Catalysed by aspartate 1-decarboxylase: RDV84_16700.
5) (R)-Pantoate + beta-Alanine => Pantothenate. ATP + (R)-Pantoate + beta-Alanine <=> AMP + Diphosphate + Pantothenate (R02473, EC 6.3.2.1). Catalysed by pantoate--beta-alanine ligase: panC (RDV84_16695).

Coenzyme A biosynthesis, pantothenate => CoA (module M00120, partly present):
1) Pantothenate => D-4'-Phosphopantothenate. ATP + Pantothenate <=> ADP + D-4'-Phosphopantothenate (R03018, EC 2.7.1.33). Catalysed by type III pantothenate kinase: RDV84_11410.
2) D-4'-Phosphopantothenate => (R)-4'-Phosphopantothenoyl-L-cysteine. Reaction R04230 or R04231. No gene is listed for this step.
3) (R)-4'-Phosphopantothenoyl-L-cysteine => Pantetheine 4'-phosphate. Reaction R03269. No gene is listed for this step.
4) Pantetheine 4'-phosphate <=> Dephospho-CoA. ATP + Pantetheine 4'-phosphate <=> Diphosphate + Dephospho-CoA (R03035, EC 2.7.7.3). Catalysed by pantetheine-phosphate adenylyltransferase: coaD (RDV84_15100).
5) Dephospho-CoA => CoA. ATP + Dephospho-CoA <=> ADP + CoA (R00130, EC 2.7.1.24). Catalysed by dephospho-CoA kinase: coaE (RDV84_12385).

Further reactions:
Pantetheine 4'-phosphate <=> Dephospho-CoA. Dephospho-CoA + H2O <=> Pantetheine 4'-phosphate + AMP (R03036, EC 3.6.1.9). Catalysed by nucleoside triphosphate diphosphatase: mazG (RDV84_13275).
CoA + Apo-[acyl-carrier protein] => Acyl-carrier protein + Adenosine 3',5'-bisphosphate. CoA + Apo-[acyl-carrier protein] <=> Adenosine 3',5'-bisphosphate + Acyl-carrier protein (R01625, EC 2.7.8.-). Catalysed by 4'-phosphopantetheinyl transferase: RDV84_05660, RDV84_21660.
Pyruvate => (S)-2-Acetolactate. (S)-2-Acetolactate + CO2 <=> 2 Pyruvate (R00226, EC 2.2.1.6). Catalysed by acetolactate synthase I/II/III large subunit: ilvG (RDV84_02425), RDV84_23415; acetolactate synthase II small subunit: RDV84_02430.
(S)-2-Acetolactate => (R)-2,3-Dihydroxy-3-methylbutanoate. (R)-2,3-Dihydroxy-3-methylbutanoate + NADP+ <=> (S)-2-Acetolactate + NADPH + H+ (R04439, EC 1.1.1.86). Catalysed by ketol-acid reductoisomerase: ilvC (RDV84_02420).
(R)-2,3-Dihydroxy-3-methylbutanoate => 3-Methyl-2-oxobutanoic acid. (R)-2,3-Dihydroxy-3-methylbutanoate <=> 3-Methyl-2-oxobutanoic acid + H2O (R04441, EC 4.2.1.9). Catalysed by dihydroxy-acid dehydratase: RDV84_02415.
Pantetheine => Pantetheine 4'-phosphate. ATP + Pantetheine <=> ADP + Pantetheine 4'-phosphate (R02971, EC 2.7.1.33). Catalysed by type III pantothenate kinase: RDV84_11410.
N-((R)-Pantothenoyl)-L-cysteine => (R)-4'-Phosphopantothenoyl-L-cysteine. ATP + N-((R)-Pantothenoyl)-L-cysteine <=> ADP + (R)-4'-Phosphopantothenoyl-L-cysteine (R04391, EC 2.7.1.33). Catalysed by type III pantothenate kinase: RDV84_11410.

Modules complete in this genome:
Valine/isoleucine biosynthesis, pyruvate => valine / 2-oxobutanoate => isoleucine (M00019)
